Pathway: Methane metabolism - Neurospora crassa
KEGG pathway ncr00680
Organism: Neurospora crassa (Eukaryotes > Fungi > Ascomycetes > Sordariomycetes)
The steps and any description are KEGG's general ones. This genome's genes are matched to them by orthology.
Class: Metabolism > Energy metabolism

[Serine biosynthesis, glycerate-3P => serine (module M00020, complete in this genome)]
Step 1: 3-Phospho-D-glycerate => 3-Phosphonooxypyruvate. 3-Phospho-D-glycerate + NAD+ <=> 3-Phosphonooxypyruvate + NADH + H+ (R01513, EC 1.1.1.95). Catalysed by D-3-phosphoglycerate dehydrogenase / 2-oxoglutarate reductase: NCU01439.
Step 2: 3-Phosphonooxypyruvate => O-Phospho-L-serine. O-Phospho-L-serine + 2-Oxoglutarate <=> 3-Phosphonooxypyruvate + L-Glutamate (R04173, EC 2.6.1.52). Catalysed by phosphoserine aminotransferase: ser-7 (NCU01429).
Step 3: O-Phospho-L-serine => L-Serine. O-Phospho-L-serine + H2O <=> L-Serine + Orthophosphate (R00582, EC 3.1.3.3). Catalysed by phosphoserine phosphatase: NCU02004.

[Formaldehyde assimilation, xylulose monophosphate pathway (module M00344, partly present)]
Step 1: Formaldehyde => Glycerone. Reaction R01440. No gene is listed for this step.
Step 2: Glycerone => Glycerone phosphate. ATP + Glycerone <=> ADP + Glycerone phosphate (R01011, EC 2.7.1.29). Catalysed by triose/dihydroxyacetone kinase / FAD-AMP lyase (cyclizing): dak-1 (NCU03779), NCU04400.
Step 3: Glycerone phosphate <=> D-Fructose 1,6-bisphosphate. D-Fructose 1,6-bisphosphate <=> Glycerone phosphate + D-Glyceraldehyde 3-phosphate (R01068, EC 4.1.2.13). Catalysed by fructose-bisphosphate aldolase, class II: NCU04401, fba (NCU07807).
Step 4: D-Fructose 1,6-bisphosphate => D-Fructose 6-phosphate. D-Fructose 1,6-bisphosphate + H2O <=> D-Fructose 6-phosphate + Orthophosphate (R00762, EC 3.1.3.11). Catalysed by fructose-1,6-bisphosphatase I: fbp-1 (NCU04797).

[Further reactions]
Glycine => L-Serine. 5,10-Methylenetetrahydrofolate + Glycine + H2O <=> Tetrahydrofolate + L-Serine (R00945, EC 2.1.2.1). Catalysed by glycine hydroxymethyltransferase: for (NCU02274), NCU05805.
L-Serine => Hydroxypyruvate. L-Serine + Glyoxylate <=> Hydroxypyruvate + Glycine (R00588, EC 2.6.1.45). Catalysed by alanine-glyoxylate transaminase / serine-glyoxylate transaminase / serine-pyruvate transaminase: NCU01821.
2-Phospho-D-glycerate <=> Phosphoenolpyruvate. 2-Phospho-D-glycerate <=> Phosphoenolpyruvate + H2O (R00658, EC 4.2.1.11). Catalysed by enolase 1/2/3: NCU01870, emp-7 (NCU10042).
Acetate <=> Acetyl phosphate. ATP + Acetate <=> ADP + Acetyl phosphate (R00315, EC 2.7.2.1). Catalysed by acetate kinase: NCU02712.
Acetate <=> Acetyl-CoA. ATP + Acetate + CoA <=> AMP + Diphosphate + Acetyl-CoA (R00235, EC 6.2.1.1). Catalysed by acetyl-CoA synthetase: acu-5 (NCU06836).
D-Fructose 6-phosphate => D-Fructose 1,6-bisphosphate. ATP + D-Fructose 6-phosphate <=> ADP + D-Fructose 1,6-bisphosphate (R00756, EC 2.7.1.11). Catalysed by 6-phosphofructokinase 1: emp-3 (NCU00629).
L-Serine => 5,10-Methylenetetrahydromethanopterin. L-Serine + 5,6,7,8-Tetrahydromethanopterin <=> 5,10-Methylenetetrahydromethanopterin + Glycine + H2O (R09099, EC 2.1.2.1). Catalysed by glycine hydroxymethyltransferase: for, NCU05805.
2-Phospho-D-glycerate <=> 3-Phospho-D-glycerate (R01518, EC 5.4.2.12). Catalysed by 2,3-bisphosphoglycerate-independent phosphoglycerate mutase: emp-6 (NCU02252).
Formate => CO2. Formate + NAD+ <=> H+ + CO2 + NADH (R00519, EC 1.17.1.9). Catalysed by formate dehydrogenase: fdh (NCU03813).
S-(Hydroxymethyl)glutathione => S-Formylglutathione. S-(Hydroxymethyl)glutathione + NAD+ <=> S-Formylglutathione + NADH + H+ (R06983, EC 1.1.1.284). Catalysed by S-(hydroxymethyl)glutathione dehydrogenase / alcohol dehydrogenase: NCU06652.
S-Formylglutathione => Formate. S-Formylglutathione + H2O <=> Formate + Glutathione (R00527, EC 3.1.2.12). Catalysed by S-formylglutathione hydrolase: NCU00173.
Methanol => Formaldehyde. Methanol + Oxygen <=> Formaldehyde + Hydrogen peroxide (R00608, EC 1.1.3.13). Catalysed by alcohol oxidase: NCU01853.

[Modules complete in this genome]
Serine biosynthesis, glycerate-3P => serine (M00020)
